Organism: Bradyrhizobium lablabi. Proteins placed by automatic annotation (unreviewed entries).

Sub-pathway: UMP from uracil
Step 1 of 1: uracil phosphoribosyltransferase (EC 2.4.2.9). Genes: upp (CQ14_19830, A0A0R3N097), upp (SAMN05444159_0908, A0A1M6K9F0), upp (SAMN05444159_4178, A0A1M6VAX5)
  UMP + diphosphate = 5-phospho-alpha-D-ribose 1-diphosphate + uracil [RHEA:13017]

Pathway: UMP biosynthesis via salvage pathway (pyrimidine metabolism) in Bradyrhizobium lablabi.
